Organism: Lactuca sativa
Source: MapMan bin assignment (PLAZA 5.0)

Oxidoreductase (2):
Lsat_1_v5_gn_9_103381 Lsat_1_v5_gn_7_99481

Isomerase (2):
Lsat_1_v5_gn_1_87821, Lsat_1_v5_gn_9_105181

Isomerase (1):
Lsat_1_v5_gn_1_12401

Isomerase (6):
Lsat_1_v5_gn_2_114681, Lsat_1_v5_gn_2_37261, Lsat_1_v5_gn_2_98501, Lsat_1_v5_gn_4_101980, Lsat_1_v5_gn_5_68940, Lsat_1_v5_gn_6_95841

Isomerase (3):
Lsat_1_v5_gn_2_97820, Lsat_1_v5_gn_5_102801, Lsat_1_v5_gn_7_73501

Isomerase (2):
Lsat_1_v5_gn_5_102801, Lsat_1_v5_gn_7_73501

MapMan bin: Protein modification > cysteine disulfide formation > endoplasmic reticulum
Identifier: 18.12.1
Parent bin: Protein modification > cysteine disulfide formation
Child terms with annotated genes: Protein modification > cysteine disulfide formation > endoplasmic reticulum > thiol-disulfide oxidoreductase (ERO) (2); Protein modification > cysteine disulfide formation > endoplasmic reticulum > protein disulfide isomerase (PDI-M) (2); Protein modification > cysteine disulfide formation > endoplasmic reticulum > protein disulfide isomerase (PDI-B) (1); Protein modification > cysteine disulfide formation > endoplasmic reticulum > protein disulfide isomerase (PDI-L) (6); Protein modification > cysteine disulfide formation > endoplasmic reticulum > protein disulfide isomerase (PDI-A) (3); Protein modification > cysteine disulfide formation > endoplasmic reticulum > protein disulfide isomerase (PDI-S) (2)
